Urate degradation in Caloenas nicobarica

Class: Purine metabolism. Proteins placed by automatic annotation (unreviewed entries).

Sub-pathway: (S)-allantoin from urate
Step 1 of 3: factor independent urate hydroxylase (EC 1.7.3.3). Genes: Uox (CALNIC_R09489, A0A7K6THP6)
  urate + O2 + H2O = 5-hydroxyisourate + H2O2 [RHEA:21368]
